One subsystem of Lelliottia_amnigena_S20_bc20_testmultiplegenomes (TheMEMOLab/SalmonMicrobialGenomeAtlas_SMGA), a genome-scale metabolic model of Lelliottia amnigena: 13 reactions and 23 genes.

1. adenylsuccinate lyase, EC 4.3.2.2
   N6-(1,2-Dicarboxyethyl)-AMP ⇌ AMP + Fumarate  (cytosol)
   Genes: (Lelliottia_amnigena_S20_bc20__testmultiplegenomes.RAST.CDS.7192 or Lelliottia_amnigena_S20_bc20__testmultiplegenomes.RAST.CDS.7193 or Lelliottia_amnigena_S20_bc20__testmultiplegenomes.RAST.CDS.7194) or (Lelliottia_amnigena_S20_bc20__testmultiplegenomes.RAST.CDS.7194 or Lelliottia_amnigena_S20_bc20__testmultiplegenomes.RAST.CDS.7192 or Lelliottia_amnigena_S20_bc20__testmultiplegenomes.RAST.CDS.7193)

2. adenylosuccinate lyase, EC 4.3.2.2
   (S)-2-[5-Amino-1-(5-phospho-D-ribosyl)imidazole-4-carboxamido]succinate ⇌ 5-Amino-1-(5-Phospho-D-ribosyl)imidazole-4-carboxamide + Fumarate  (cytosol)
   Genes: Lelliottia_amnigena_S20_bc20__testmultiplegenomes.RAST.CDS.7192 or Lelliottia_amnigena_S20_bc20__testmultiplegenomes.RAST.CDS.7193 or Lelliottia_amnigena_S20_bc20__testmultiplegenomes.RAST.CDS.7194

3. Phosphoribosylaminoimidazolecarboxamide Formyltransferase, EC 2.1.2.3
   10-Formyltetrahydrofolate + 5-Amino-1-(5-Phospho-D-ribosyl)imidazole-4-carboxamide ⇌ 5-Formamido-1-(5-phospho-D-ribosyl)imidazole-4-carboxamide + 5,6,7,8-Tetrahydrofolate  (cytosol)
   Genes: Lelliottia_amnigena_S20_bc20__testmultiplegenomes.RAST.CDS.4725

4. IMP Cyclohydrolase, EC 2.1.2.3, 3.5.4.10
   H2O + IMP ⇌ 5-Formamido-1-(5-phospho-D-ribosyl)imidazole-4-carboxamide  (cytosol)
   Genes: Lelliottia_amnigena_S20_bc20__testmultiplegenomes.RAST.CDS.4725

5. 1-(5-Phosphoribosyl)-5-amino-4-imidazolecarboxamide:pyrophosphate phosphoribosyltransferase
   5-Amino-4-imidazolecarboxyamide + 5-Phospho-alpha-D-ribose 1-diphosphate → 5-Amino-1-(5-Phospho-D-ribosyl)imidazole-4-carboxamide + H+ + Diphosphate  (cytosol)
   Genes: Lelliottia_amnigena_S20_bc20__testmultiplegenomes.RAST.CDS.102

6. Glutamine Phosphoribosyldiphosphate Amidotransferase, EC 2.4.2.14
   L-glutamine + H2O + 5-Phospho-alpha-D-ribose 1-diphosphate → L-glutamate + Diphosphate + 5-Phospho-beta-D-ribosylamine  (cytosol)
   Genes: Lelliottia_amnigena_S20_bc20__testmultiplegenomes.RAST.CDS.1121 or Lelliottia_amnigena_S20_bc20__testmultiplegenomes.RAST.CDS.1120 or Lelliottia_amnigena_S20_bc20__testmultiplegenomes.RAST.CDS.1119 or Lelliottia_amnigena_S20_bc20__testmultiplegenomes.RAST.CDS.1118

7. phosphoribosylglycinamide synthetase
   ATP + Glycine + 5-Phospho-beta-D-ribosylamine → ADP + N1-(5-Phospho-D-ribosyl)glycinamide + H+ + phosphate  (cytosol)
   Genes: Lelliottia_amnigena_S20_bc20__testmultiplegenomes.RAST.CDS.4723 or Lelliottia_amnigena_S20_bc20__testmultiplegenomes.RAST.CDS.4724

8. phosphoribosylglycinamide formyltransferase, irreversible
   10-Formyltetrahydrofolate + N1-(5-Phospho-D-ribosyl)glycinamide → N2-Formyl-N1-(5-phospho-D-ribosyl)glycinamide + H+ + 5,6,7,8-Tetrahydrofolate  (cytosol)
   Genes: Lelliottia_amnigena_S20_bc20__testmultiplegenomes.RAST.CDS.921

9. GAR transformylase-T, EC 2.1.2, 2.1.2.-
   ATP + Formate + N1-(5-Phospho-D-ribosyl)glycinamide → ADP + N2-Formyl-N1-(5-phospho-D-ribosyl)glycinamide + H+ + phosphate  (cytosol)
   Genes: Lelliottia_amnigena_S20_bc20__testmultiplegenomes.RAST.CDS.1988 or Lelliottia_amnigena_S20_bc20__testmultiplegenomes.RAST.CDS.1989

10. Insosine Kinase, EC 2.7.1.73
   ATP + Inosine → ADP + H+ + IMP  (cytosol)
   Genes: Lelliottia_amnigena_S20_bc20__testmultiplegenomes.RAST.CDS.86 or Lelliottia_amnigena_S20_bc20__testmultiplegenomes.RAST.CDS.89 or Lelliottia_amnigena_S20_bc20__testmultiplegenomes.RAST.CDS.87 or Lelliottia_amnigena_S20_bc20__testmultiplegenomes.RAST.CDS.88

11. phosphoribosylaminoimidazole synthase, EC 6.3.3.1
   ATP + 2-(Formamido)-N1-(5-phospho-D-ribosyl)acetamidine → ADP + 5-amino-1-(5-phospho-D-ribosyl)imidazole + 2 H+ + phosphate  (cytosol)
   Genes: Lelliottia_amnigena_S20_bc20__testmultiplegenomes.RAST.CDS.922

12. phosphoribosylaminoimidazole carboxylase, EC 6.3.4.18
   5-amino-1-(5-phospho-D-ribosyl)imidazole + ATP + Bicarbonate → 5-phosphoribosyl-5-carboxyaminoimidazole + ADP + H+ + phosphate  (cytosol)
   Genes: Lelliottia_amnigena_S20_bc20__testmultiplegenomes.RAST.CDS.37

13. phosphoribosylaminoimidazolesuccinocarboxamide synthase, EC 6.3.2.6
   5-amino-1-(5-phospho-D-ribosyl)imidazole-4-carboxylate + L-aspartate + ATP → (S)-2-[5-Amino-1-(5-phospho-D-ribosyl)imidazole-4-carboxamido]succinate + ADP + H+ + phosphate  (cytosol)
   Genes: Lelliottia_amnigena_S20_bc20__testmultiplegenomes.RAST.CDS.951 or Lelliottia_amnigena_S20_bc20__testmultiplegenomes.RAST.CDS.949 or Lelliottia_amnigena_S20_bc20__testmultiplegenomes.RAST.CDS.950

Genes: Lelliottia_amnigena_S20_bc20__testmultiplegenomes.RAST.CDS.7192, Lelliottia_amnigena_S20_bc20__testmultiplegenomes.RAST.CDS.7193, Lelliottia_amnigena_S20_bc20__testmultiplegenomes.RAST.CDS.7194, Lelliottia_amnigena_S20_bc20__testmultiplegenomes.RAST.CDS.102, Lelliottia_amnigena_S20_bc20__testmultiplegenomes.RAST.CDS.4725, Lelliottia_amnigena_S20_bc20__testmultiplegenomes.RAST.CDS.37, Lelliottia_amnigena_S20_bc20__testmultiplegenomes.RAST.CDS.921, Lelliottia_amnigena_S20_bc20__testmultiplegenomes.RAST.CDS.1988, Lelliottia_amnigena_S20_bc20__testmultiplegenomes.RAST.CDS.1989, Lelliottia_amnigena_S20_bc20__testmultiplegenomes.RAST.CDS.1121, Lelliottia_amnigena_S20_bc20__testmultiplegenomes.RAST.CDS.1120, Lelliottia_amnigena_S20_bc20__testmultiplegenomes.RAST.CDS.1119, Lelliottia_amnigena_S20_bc20__testmultiplegenomes.RAST.CDS.1118, Lelliottia_amnigena_S20_bc20__testmultiplegenomes.RAST.CDS.86, Lelliottia_amnigena_S20_bc20__testmultiplegenomes.RAST.CDS.89, Lelliottia_amnigena_S20_bc20__testmultiplegenomes.RAST.CDS.87, Lelliottia_amnigena_S20_bc20__testmultiplegenomes.RAST.CDS.88, Lelliottia_amnigena_S20_bc20__testmultiplegenomes.RAST.CDS.4723, Lelliottia_amnigena_S20_bc20__testmultiplegenomes.RAST.CDS.4724, Lelliottia_amnigena_S20_bc20__testmultiplegenomes.RAST.CDS.922, Lelliottia_amnigena_S20_bc20__testmultiplegenomes.RAST.CDS.951, Lelliottia_amnigena_S20_bc20__testmultiplegenomes.RAST.CDS.949, Lelliottia_amnigena_S20_bc20__testmultiplegenomes.RAST.CDS.950

Subsystem: Purine synthesis